Degradation of flavonoids - Sphingobacterium multivorum
KEGG pathway smui00946
Organism: Sphingobacterium multivorum (Prokaryotes > Bacteria > Bacteroidota > Sphingobacterium)
Projected from a reference pathway through KEGG orthologs, so not all of it need apply to this organism.
Class: Metabolism > Biosynthesis of other secondary metabolites

## Reactions
  Daidzin => Daidzein. Daidzin + H2O <=> Daidzein + beta-D-Glucose (R13051, EC 3.2.1.21). Catalysed by beta-glucosidase: I6J00_02420, I6J00_12930, I6J00_20500, bglX (I6J00_26030); beta-glucosidase: I6J00_04185.
  Genistin => Genistein. Genistin + H2O <=> Genistein + beta-D-Glucose (R13052, EC 3.2.1.21). Catalysed by beta-glucosidase: I6J00_02420, I6J00_12930, I6J00_20500, bglX; beta-glucosidase: I6J00_04185.
  Rutin => Isoquercitrin. Rutin + H2O <=> Isoquercitrin + beta-L-Rhamnose (R13063, EC 3.2.1.40). Catalysed by alpha-L-rhamnosidase: I6J00_06530.
  Isoquercitrin => Quercetin. Isoquercitrin + H2O <=> Quercetin + beta-D-Glucose (R13065, EC 3.2.1.21). Catalysed by beta-glucosidase: I6J00_02420, I6J00_12930, I6J00_20500, bglX; beta-glucosidase: I6J00_04185.
  Naringin => Naringenin 7-O-beta-D-glucoside. Naringin + H2O <=> Naringenin 7-O-beta-D-glucoside + beta-L-Rhamnose (R13064, EC 3.2.1.40). Catalysed by alpha-L-rhamnosidase: I6J00_06530.
  Naringenin 7-O-beta-D-glucoside => Naringenin. Naringenin 7-O-beta-D-glucoside + H2O <=> Naringenin + beta-D-Glucose (R13081, EC 3.2.1.21). Catalysed by beta-glucosidase: I6J00_02420, I6J00_12930, I6J00_20500, bglX; beta-glucosidase: I6J00_04185.
